Pathway: C5-Branched dibasic acid metabolism - Luteimicrobium xylanilyticum
KEGG pathway lxl00660
Organism: Luteimicrobium xylanilyticum (Prokaryotes > Bacteria > Actinomycetota > Luteimicrobium)
The steps and any description are KEGG's general ones. This genome's genes are matched to them by orthology.
Class: Metabolism > Carbohydrate metabolism

Isoleucine biosynthesis, pyruvate => 2-oxobutanoate (module M00535, partly present)
1. Pyruvate => (R)-2-Methylmalate. Reaction R07399. No gene is listed for this step.
2. (R)-2-Methylmalate <=> 2-Methylmaleate. (R)-2-Methylmalate <=> 2-Methylmaleate + H2O (R03896, EC 4.2.1.35). Catalysed by 3-isopropylmalate/(R)-2-methylmalate dehydratase large subunit: leuC (KDY119_02371); 3-isopropylmalate/(R)-2-methylmalate dehydratase small subunit: leuD (KDY119_02370).
3. 2-Methylmaleate <=> D-erythro-3-Methylmalate. 2-Methylmaleate + H2O <=> D-erythro-3-Methylmalate (R03898, EC 4.2.1.35). Catalysed by 3-isopropylmalate/(R)-2-methylmalate dehydratase large subunit: leuC; 3-isopropylmalate/(R)-2-methylmalate dehydratase small subunit: leuD.
4. D-erythro-3-Methylmalate <=> 2-Oxobutanoate. 2-Oxobutanoate + CO2 + NADH + H+ <=> D-erythro-3-Methylmalate + NAD+ (R00994, EC 1.1.1.85). Catalysed by 3-isopropylmalate dehydrogenase: leuB (KDY119_02404).

Further reactions
- Pyruvate => (S)-2-Acetolactate. (S)-2-Acetolactate + CO2 <=> 2 Pyruvate (R00226, EC 2.2.1.6). Catalysed by acetolactate synthase I/II/III large subunit: ilvB (KDY119_02408), KDY119_03066; acetolactate synthase I/III small subunit: ilvH (KDY119_02407).
- Itaconate <=> Itaconyl-CoA. ATP + Itaconate + CoA <=> ADP + Orthophosphate + Itaconyl-CoA (R02404, EC 6.2.1.5). Catalysed by succinyl-CoA synthetase alpha subunit: mtkB (KDY119_00928); succinyl-CoA synthetase beta subunit: sucC (KDY119_00927).
